TRNA-queuosine biosynthesis in Azospirillum ramasamyi

Class: tRNA modification. Proteins placed by automatic annotation (unreviewed entries).

Member: preQ1 synthase (EC 1.7.1.13). Genes: queF (DM194_07795, A0A2U9S3F1)
  7-aminomethyl-7-carbaguanine + 2 NADP(+) = 7-cyano-7-carbaguanine + 2 NADPH + 3 H(+) [RHEA:13409]
Member: tRNA-guanosine(34) preQ1 transglycosylase (EC 2.4.2.29). Genes: tgt (DM194_07790, A0A2U9S3I1)
  7-aminomethyl-7-carbaguanine + guanosine(34) in tRNA = 7-aminomethyl-7-carbaguanosine(34) in tRNA + guanine [RHEA:24104]
Member: S-adenosylmethionine:tRNA ribosyltransferase-isomerase (EC 2.4.99.17). Genes: queA (DM194_07785, A0A2U9S5L1)
  7-aminomethyl-7-carbaguanosine(34) in tRNA + S-adenosyl-L-methionine = epoxyqueuosine(34) in tRNA + adenine + L-methionine + 2 H(+) [RHEA:32155]
Member: epoxyqueuosine reductase (EC 1.17.99.6). Genes: queG (DM194_07800, A0A2U9S6M8)
  epoxyqueuosine(34) in tRNA + AH2 = queuosine(34) in tRNA + A + H2O [RHEA:32159]
